Organism: Cardiobacterium valvarum. Proteins placed by automatic annotation (unreviewed entries).

Other members. Genes: nrdB (NCTC13294_01761, A0A381EBH7)

Pathway: DNA replication (genetic information processing) in Cardiobacterium valvarum.
